Transport, Outer Membrane Porin in Roseomonas rosea DSM 14916
Subsystem of EMBL GEMs Roseomonas rosea DSM 14916, a genome-scale metabolic model of Roseomonas rosea DSM 14916. It holds 93 reactions and 4 genes.
The model file names no subsystems; reactions are grouped by the subsystem or pathway that their identifiers have in BiGG, VMH, KEGG or MetaCyc, so a group may be only a fragment of its pathway.

reaction | equation | compartment | EC | gene rule | PMID
2PGtex: D Glycerate 2 phosphate transport via diffusion extracellular to periplasm | D-Glycerate 2-phosphate [extracellular space] <=> D-Glycerate 2-phosphate [periplasm] | several | - | WP_073136220.1 | -
3hoxpactex: 3 hydroxyphenylacetic acid transport via diffusion extracellular to periplasm | 3 Hydroxyphenylacetic acid [extracellular space] <=> 3 Hydroxyphenylacetic acid [periplasm] | several | - | WP_073134267.1 or WP_073136220.1 | -
3HPPtex: 3-hydroxypropionate transport via diffusion (extracellular to periplasm) | 3-Hydroxypropanoate [extracellular space] <=> 3-Hydroxypropanoate [periplasm] | several | - | - | -
3PGtex: 3 Phospho D glycerate transport via diffusion extracellular to periplasm | 3-Phospho-D-glycerate [extracellular space] <=> 3-Phospho-D-glycerate [periplasm] | several | - | WP_073136220.1 | -
ACACtex: Acetoacetate transport via diffusion (extracellular to periplasm) | Acetoacetate [extracellular space] <=> Acetoacetate [periplasm] | several | - | - | -
ACONCtex: Cisaconitat transport via diffusion extracellular to periplasm | Cis-Aconitate [extracellular space] <=> Cis-Aconitate [periplasm] | several | - | WP_073136220.1 | -
ACtex: Acetate transport via diffusion (extracellular to periplasm) | Acetate [extracellular space] <=> Acetate [periplasm] | several | - | WP_073135691.1 | -
ADEtex: Adenine transport via diffusion (extracellular to periplasm) | Adenine [extracellular space] <=> Adenine [periplasm] | several | - | - | -
AKGtex: Alpha-ketoglutarate transport via diffusion (extracellular to periplasm) | 2-Oxoglutarate [extracellular space] <=> 2-Oxoglutarate [periplasm] | several | - | - | -
ARGtex: L-arginine transport via diffusion (extracellular to periplasm) | L-Arginine [extracellular space] <=> L-Arginine [periplasm] | several | - | - | -
ASO3tex: Arsenite transport via diffusion (extracellular to periplasm) | Arsenite [extracellular space] <=> Arsenite [periplasm] | several | - | - | -
ASPtex: L-aspartate transport via diffusion (extracellular to periplasm) | L-Aspartate [extracellular space] <=> L-Aspartate [periplasm] | several | - | - | -
BUTSO3tex: Butanesulfonate transport via diffusion (extracellular to periplasm) | Butanesulfonate [extracellular space] <=> Butanesulfonate [periplasm] | several | - | WP_073135691.1 | -
BUTtex: Butyrate transport via diffusion (extracellular to periplasm) | Butyrate (n-C4:0) [extracellular space] <=> Butyrate (n-C4:0) [periplasm] | several | - | WP_073135691.1 | -
CA2tex: Calcium (Ca+2) transport via diffusion (extracellular to periplasm) | Calcium [extracellular space] <=> Calcium [periplasm] | several | 3.6.3.8 | WP_073135691.1 | -
CD2tex: Cadmium (Cd+2) transport via diffusion (extracellular to periplasm) | Cadmium [extracellular space] <=> Cadmium [periplasm] | several | - | WP_073135691.1 | -
CITtex: Citrate transport via diffusion (extracellular to periplasm) | Citrate [extracellular space] <=> Citrate [periplasm] | several | - | - | -
CLBtex: Cellobiose transport transport via diffusion extracellular to periplasm | Cellobiose [extracellular space] <=> Cellobiose [periplasm] | several | - | WP_073134267.1 or WP_073136220.1 | -
CLBtpp: Cellobiose transport via permease | Cellobiose [periplasm] => Cellobiose [cytosol] | several | - | - | -
CLtex: Chloride (Cl-1) transport via diffusion (extracellular to periplasm) | Chloride [extracellular space] <=> Chloride [periplasm] | several | - | WP_073135691.1 | -
CO2tex: CO2 transport via diffusion (extracellular to periplasm) | CO2 [extracellular space] <=> CO2 [periplasm] | several | - | WP_073135691.1 | -
COBALT2tex: Cobalt (Co+2) transport via diffusion (extracellular to periplasm) | Co2+ [extracellular space] <=> Co2+ [periplasm] | several | - | WP_073135691.1 | -
CU2tex: Copper (Cu+2) transport via diffusion (extracellular to periplasm) | Cu2+ [extracellular space] <=> Cu2+ [periplasm] | several | - | WP_073135691.1 | -
CUtex: Copper (Cu+1) transport via diffusion (extracellular to periplasm) | Cu+ [extracellular space] <=> Cu+ [periplasm] | several | - | WP_073135691.1 | -
DARBtex: D-arabinose transport via diffusion (extracellular to periplasm) | D Arabinose [extracellular space] <=> D Arabinose [periplasm] | several | - | WP_073134267.1 or WP_073136220.1 | -
DCAtex: Decanoate transport via diffusion (extracellular to periplasm) | Decanoate (n-C10:0) [extracellular space] <=> Decanoate (n-C10:0) [periplasm] | several | - | - | -
DDGLCNtex: 2-dehydro-3-deoxy-D-gluconate transport via diffusion (extracellular to periplasm) | 2-Dehydro-3-deoxy-D-gluconate [extracellular space] <=> 2-Dehydro-3-deoxy-D-gluconate [periplasm] | several | - | - | -
DRIBtex: Deoxyribose transport via diffusion extracellular to periplasm | Deoxyribose [extracellular space] <=> Deoxyribose [periplasm] | several | - | WP_073136220.1 | -
ETHAtex: Ethanolamine transport via diffusion (extracellular) | Ethanolamine [extracellular space] <=> Ethanolamine [periplasm] | several | - | - | -
ETHSO3tex: Ethanesulfonate transport via diffusion (extracellular to periplasm) | Ethanesulfonate [extracellular space] <=> Ethanesulfonate [periplasm] | several | - | WP_073135691.1 | -
ETOHtex: Ethanol transport via diffusion (extracellular to periplasm) | Ethanol [extracellular space] <=> Ethanol [periplasm] | several | - | WP_073135691.1 | -
FE2tex: Iron (II) transport via diffusion (extracellular to periplasm) | Fe2+ [extracellular space] <=> Fe2+ [periplasm] | several | - | WP_073135691.1 | -
FE3tex: Iron (III) transport via diffusion (extracellular to periplasm) | Fe3+ [extracellular space] <=> Fe3+ [periplasm] | several | - | WP_073135691.1 | -
FOAMtex: Formamide transport via diffusion extracellular to periplasm | Formamide [extracellular space] <=> Formamide [periplasm] | several | - | WP_073136220.1 | -
FORtex: Formate transport via diffusion (extracellular to periplasm) | Formate [extracellular space] <=> Formate [periplasm] | several | - | WP_073135691.1 | -
FRUtex: D-fructose transport via diffusion (extracellular to periplasm) | D-Fructose [extracellular space] <=> D-Fructose [periplasm] | several | - | - | -
G3PCtex: Glycero-3-phosphocholine transport via diffusion (extracellular to periplasm) | Sn-Glycero-3-phosphocholine [extracellular space] <=> Sn-Glycero-3-phosphocholine [periplasm] | several | - | - | -
G3PItex: Glycero-3-phospho-1-inositol transport via diffusion (extracellular to periplasm) | Sn-Glycero-3-phospho-1-inositol [extracellular space] <=> Sn-Glycero-3-phospho-1-inositol [periplasm] | several | - | - | -
G3PStex: Glycerophosphserine transport via diffusion (extracellular to periplasm) | Glycerophosphoserine [extracellular space] <=> Glycerophosphoserine [periplasm] | several | - | - | -
GLCtex: Glucose transport via diffusion (extracellular to periplasm) | D-Glucose [extracellular space] <=> D-Glucose [periplasm] | several | - | - | -
GLCURtex: D-glucuronat transport via diffusion (extracellular to periplasm) | D-Glucuronate [extracellular space] <=> D-Glucuronate [periplasm] | several | - | WP_073135691.1 | -
GLYC2Ptex: Glycerol-2-phosphate transport via diffusion (extracellular to periplasm) | Glycerol 2-phosphate [extracellular space] <=> Glycerol 2-phosphate [periplasm] | several | - | - | -
GLYCtex: Glycerol transport via diffusion (extracellular to periplasm) | Glycerol [extracellular space] <=> Glycerol [periplasm] | several | - | WP_073135691.1 | -
GLYtex: Glycine transport via diffusion (extracellular to periplasm) | Glycine [extracellular space] <=> Glycine [periplasm] | several | - | - | -
H2Otex: H2O transport via diffusion (extracellular to periplasm) | H2O [extracellular space] <=> H2O [periplasm] | several | - | WP_073135691.1 or WP_073140398.1 (can also be spontaneous) | -
H2tex: Hydrogen transport via diffusion (extracellular to periplasm) | H2 [extracellular space] <=> H2 [periplasm] | several | - | WP_073135691.1 | -
HG2tex: Mercury (Hg+2) transport via diffusion (extracellular to periplasm) | Hg2+ [extracellular space] <=> Hg2+ [periplasm] | several | - | - | -
Htex: Proton transport via diffusion (extracellular to periplasm) | H+ [extracellular space] <=> H+ [periplasm] | several | - | WP_073135691.1 | -
HYXNtex: Hypoxanthine transport via diffusion (extracellular to periplasm) | Hypoxanthine [extracellular space] <=> Hypoxanthine [periplasm] | several | - | WP_073135691.1 | -
ICITtex: Citrate transport via diffusion extracellular to periplasm | Isocitrate [extracellular space] <=> Isocitrate [periplasm] | several | - | WP_073136220.1 | -
ILEtex: L-isoleucine transport via diffusion (extracellular to periplasm) | L-Isoleucine [extracellular space] <=> L-Isoleucine [periplasm] | several | - | WP_073135691.1 | -
INDOLEtex: Indole transport via diffusion (extracellular to periplasm) | Indole [extracellular space] <=> Indole [periplasm] | several | - | - | -
INSTtex: Inositol transport via diffusion (extracellular to periplasm) | Myo-Inositol [extracellular space] <=> Myo-Inositol [periplasm] | several | - | - | -
ISETACtex: Isethionate transport via diffusion (extracellular to periplasm) | Isethionic acid [extracellular space] <=> Isethionic acid [periplasm] | several | - | WP_073135691.1 | -
Ktex: Potassium transport via diffusion (extracellular to periplasm) | Potassium [extracellular space] <=> Potassium [periplasm] | several | - | WP_073135691.1 | -
LEUtex: L-leucine transport via diffusion (extracellular to periplasm) | L-Leucine [extracellular space] <=> L-Leucine [periplasm] | several | - | WP_073135691.1 | -
LYStex: L-lysine transport via diffusion (extracellular to periplasm) | L-Lysine [extracellular space] <=> L-Lysine [periplasm] | several | - | WP_073135691.1 | -
MELIBtex: Melibiose transport via diffusion (extracellular to periplasm) | Melibiose [extracellular space] <=> Melibiose [periplasm] | several | - | - | -
MEOHtex: Methanol transport via diffusion (extracellular to periplasm) | Methanol [extracellular space] <=> Methanol [periplasm] | several | - | WP_073135691.1 | -
METtex: L-methionine transport via diffusion (extracellular to periplasm) | L-Methionine [extracellular space] <=> L-Methionine [periplasm] | several | - | - | -
MG2tex: Magnesium (Mg+2) transport via diffusion (extracellular to periplasm) | Magnesium [extracellular space] <=> Magnesium [periplasm] | several | - | WP_073135691.1 | -
MNtex: Manganese (Mn+2) transport via diffusion (extracellular to periplasm) | Mn2+ [extracellular space] <=> Mn2+ [periplasm] | several | - | WP_073135691.1 | -
MOBDtex: Molybdate transport via diffusion (extracellular to periplasm) | Molybdate [extracellular space] <=> Molybdate [periplasm] | several | - | WP_073135691.1 | -
MSO3tex: Methanesulfonate transport via diffusion (extracellular to periplasm) | Methanesulfonate [extracellular space] <=> Methanesulfonate [periplasm] | several | - | WP_073135691.1 | -
NAtex: Sodium transport via diffusion (extracellular to periplasm) | Sodium [extracellular space] <=> Sodium [periplasm] | several | - | WP_073135691.1 | -
NH4tex: Ammonia transport via diffusion (extracellular to periplasm) | Ammonium [extracellular space] <=> Ammonium [periplasm] | several | - | WP_073135691.1 (can also be spontaneous) | -
NI2tex: Nickel transport via diffusion (extracellular to periplasm) | Nickel [extracellular space] <=> Nickel [periplasm] | several | - | WP_073135691.1 | -
NO2tex: Nitrite transport via diffusion (extracellular to periplasm) | Nitrite [extracellular space] <=> Nitrite [periplasm] | several | - | WP_073135691.1 | -
NO3tex: Nitrate transport via diffusion (extracellular to periplasm) | Nitrate [extracellular space] <=> Nitrate [periplasm] | several | - | WP_073135691.1 | -
OAAtex: Oxaloacetate transport via diffusion extracellular to periplasm | Oxaloacetate [extracellular space] <=> Oxaloacetate [periplasm] | several | 5.3.2.2 | WP_073136220.1 | -
OCTAtex: Octanoate transport via diffusion (extracellular to periplasm) | Octanoate (n-C8:0) [extracellular space] <=> Octanoate (n-C8:0) [periplasm] | several | - | - | -
PHEtex: L-phenylalanine transport via diffusion (extracellular to periplasm) | L-Phenylalanine [extracellular space] <=> L-Phenylalanine [periplasm] | several | - | - | -
PItex: Phosphate transport via diffusion (extracellular to periplasm) | Phosphate [extracellular space] <=> Phosphate [periplasm] | several | - | WP_073135691.1 | -
PPAtex: Propionate transport via diffusion | Propionate (n-C3:0) [extracellular space] <=> Propionate (n-C3:0) [periplasm] | several | - | WP_073135691.1 | -
PROGLYtex: L-Prolinylglycine transport via diffusion (extracellular to periplasm) | L-Prolinylglycine [extracellular space] <=> L-Prolinylglycine [periplasm] | several | - | - | -
PTRCtex: Putrescine transport via diffusion (extracellular to periplasm) | Putrescine [extracellular space] <=> Putrescine [periplasm] | several | - | - | -
PYRtex: Pyruvate transport via diffusion (extracellular to periplasm) | Pyruvate [extracellular space] <=> Pyruvate [periplasm] | several | - | WP_073135691.1 | -
RAFFtex: Raffinose transport transport via diffusion extracellular to periplasm | Raffinose [extracellular space] <=> Raffinose [periplasm] | several | - | WP_073134267.1 or WP_073136220.1 | -
SERtex: L-serine transport via diffusion (extracellular to periplasm) | L-Serine [extracellular space] <=> L-Serine [periplasm] | several | - | - | -
SO3tex: Sulfite transport via diffusion (extracellular to periplasm) | Sulfite [extracellular space] <=> Sulfite [periplasm] | several | - | WP_073135691.1 | -
SO4tex: Sulfate transport via diffusion (extracellular to periplasm) | Sulfate [extracellular space] <=> Sulfate [periplasm] | several | - | WP_073135691.1 | -
SPMDtex: Spermidine transport via diffusion (extracellular to periplasm) | Spermidine [extracellular space] <=> Spermidine [periplasm] | several | - | - | -
SUCCtex: Succinate transport via diffusion (extracellular to periplasm) | Succinate [extracellular space] <=> Succinate [periplasm] | several | - | - | -
SULFACtex: Sulfoaceate transport via diffusion (extracellular to periplasm) | Sulfoacetate [extracellular space] <=> Sulfoacetate [periplasm] | several | - | WP_073135691.1 | -
TAGtex: D Tagatose transport via diffusion extracellular to periplasm | D-Tagatose [extracellular space] <=> D-Tagatose [periplasm] | several | - | WP_073136220.1 | -
TARTRDtex: D-tartrate transport via diffusion (extracellular to periplasm) | D-tartrate [extracellular space] <=> D-tartrate [periplasm] | several | - | - | -
TAURtex: Taurine transport via diffusion (extracellular to periplasm) | Taurine [extracellular space] <=> Taurine [periplasm] | several | - | WP_073135691.1 | -
TETtex: Tetrathionate transport via diffusion extracellular to periplasm | Tetrathionate [extracellular space] <=> Tetrathionate [periplasm] | several | - | WP_073136220.1 | -
THRtex: L-threonine transport via diffusion (extracellular to periplasm) | L-Threonine [extracellular space] <=> L-Threonine [periplasm] | several | - | - | -
TSULtex: Thiosulfate transport via diffusion (extracellular to periplasm) | Thiosulfate [extracellular space] <=> Thiosulfate [periplasm] | several | - | WP_073135691.1 | -
URAtex: Uracil transport via diffusion (extracellular to periplasm) | Uracil [extracellular space] <=> Uracil [periplasm] | several | - | - | -
VALtex: L-valine transport via diffusion (extracellular to periplasm) | L-Valine [extracellular space] <=> L-Valine [periplasm] | several | - | WP_073135691.1 | -
Zn2tex: Zinc (Zn+2) transport via diffusion (extracellular to periplasm) | Zinc [extracellular space] <=> Zinc [periplasm] | several | - | WP_073135691.1 | -